Regulon: maker-scaffold02275-augustus-gene-0.16 targets (part 18 of 24)
Species: Castanea mollissima
Database: PlantRegMap

Genes with the motif in their promoter, continued:
g3064, g17563, g14871, maker-scaffold03405-snap-gene-0.25, maker-scaffold24566-snap-gene-0.3, g63763, snap_masked-scaffold11418-abinit-gene-0.5, g31635, g2364, g61769, snap_masked-scaffold08307-abinit-gene-0.11, g3874, g22718, g43299, maker-scaffold01353-augustus-gene-0.38, augustus_masked-scaffold00018-abinit-gene-1.9, g26039, augustus_masked-scaffold01117-abinit-gene-0.5, g66100, g17796, g55351, g64691, g41946, g14380, g21635,
g19680, g67766, maker-scaffold01298-snap-gene-0.33, snap_masked-scaffold06290-abinit-gene-0.3, g23797, g49352, maker-scaffold02813-augustus-gene-0.15, g31265, g8630, maker-scaffold00052-augustus-gene-1.55, maker-scaffold03374-snap-gene-0.23, g47774, augustus_masked-scaffold00434-abinit-gene-1.1, maker-scaffold04551-augustus-gene-0.14, augustus_masked-scaffold11603-abinit-gene-0.2, g2966, g1517, g28493, g4638, maker-scaffold00479-augustus-gene-0.28, g23850, g57400, maker-scaffold00363-augustus-gene-1.9, g51734, g42965,
g42262, g8325, augustus_masked-scaffold03152-abinit-gene-0.1, augustus_masked-scaffold02473-abinit-gene-0.2, g36134, augustus_masked-scaffold12468-abinit-gene-0.1, g34608, maker-scaffold03965-snap-gene-0.18, g6312, g80324, maker-scaffold01216-snap-gene-0.35, g74395, g35016, maker-scaffold13033-snap-gene-0.6, g63906, g19682, g17384, g6681, g10845, maker-scaffold05952-augustus-gene-0.12, maker-scaffold18586-snap-gene-0.7, g30890, maker-scaffold25241-augustus-gene-0.3, g15124, g30909,
g269, g36956, g45313, g54890, g53085, maker-scaffold33625-snap-gene-0.1, g61905, g894, maker-scaffold06482-snap-gene-0.6, maker-scaffold05561-augustus-gene-0.10, g52302, g33525, g50285, g42573, maker-scaffold01031-snap-gene-0.24, g20011, g66886, maker-scaffold00644-snap-gene-0.57, augustus_masked-scaffold08871-abinit-gene-0.1, snap_masked-scaffold06547-abinit-gene-0.14, g60686, maker-scaffold01993-augustus-gene-0.24, maker-scaffold02575-snap-gene-0.26, g53930, maker-scaffold19403-snap-gene-0.7,
g72892, maker-scaffold10712-augustus-gene-0.5, g75876, augustus_masked-scaffold11454-abinit-gene-0.0, g70576, g12546, g4831, g42046, g20705, g14585, g12708, maker-scaffold00939-snap-gene-0.48, g10910, g22881, g71393, maker-scaffold17841-augustus-gene-0.7, g38981, g76678, g561, maker-scaffold00204-snap-gene-1.20, g4070, maker-scaffold03578-snap-gene-0.18, augustus_masked-scaffold03987-abinit-gene-0.6, g24481, augustus_masked-scaffold10818-abinit-gene-0.0,
g33869, g66745, g42477, g25446, maker-scaffold10824-augustus-gene-0.13, g14027, maker-scaffold05978-snap-gene-0.16, augustus_masked-scaffold06931-abinit-gene-0.2, maker-scaffold00328-augustus-gene-0.41, augustus_masked-scaffold09981-abinit-gene-0.1, g8842, g7157, maker-scaffold12514-snap-gene-0.12, g68622, g30151, g22823, maker-scaffold02248-snap-gene-0.38, g66299, g37467, g40739, augustus_masked-scaffold21707-abinit-gene-0.0, g15824, g13504, maker-scaffold06381-augustus-gene-0.14, g38056,
g42042, augustus_masked-scaffold02855-abinit-gene-0.1, g17567, maker-scaffold30232-snap-gene-0.4, augustus_masked-scaffold00032-abinit-gene-2.0, g27028, g38703, g29298, g13713, g29309, g36868, g5538, g54545, maker-scaffold01546-snap-gene-0.31, g25086, g18926, maker-scaffold03706-snap-gene-0.21, g46605, g18836, g73961, maker-scaffold38026-snap-gene-0.2, maker-scaffold03724-augustus-gene-0.23, maker-scaffold05374-snap-gene-0.17, g62572, g79509,
g20139, g44121, g63881, g33420, g64302, g70061, g10102, g55970, g33218, g12733, g21018, g13864, maker-scaffold06474-augustus-gene-0.10, g38962, g45249, maker-scaffold21929-augustus-gene-0.2, augustus_masked-scaffold14399-abinit-gene-0.1, augustus_masked-scaffold02014-abinit-gene-0.4, snap_masked-scaffold00880-abinit-gene-0.21, snap_masked-scaffold02135-abinit-gene-0.18, maker-scaffold07919-snap-gene-0.11, augustus_masked-scaffold00571-abinit-gene-0.8, g30532, maker-scaffold01270-augustus-gene-0.31, g36692,
g49866, augustus_masked-scaffold01146-abinit-gene-0.16, g32084, snap_masked-scaffold15648-abinit-gene-0.2, g12961, g11973, augustus_masked-scaffold00605-abinit-gene-0.3, g64659, g45547, augustus_masked-scaffold17888-abinit-gene-0.0, g32876, g56233, g40506, g58402, maker-scaffold09760-augustus-gene-0.9, augustus_masked-scaffold05993-abinit-gene-0.3, maker-scaffold23616-snap-gene-0.3, augustus_masked-scaffold01020-abinit-gene-0.4, g24411, g27315, augustus_masked-scaffold02528-abinit-gene-0.12, maker-scaffold09484-snap-gene-0.17, g42931, g57192, g51160,
maker-scaffold02221-augustus-gene-0.24, snap_masked-scaffold04850-abinit-gene-0.13, g66348, g47627, maker-scaffold01099-augustus-gene-0.42, g13558, g3082, g35223, g47405, g49960, g70074, maker-scaffold00244-augustus-gene-0.37, g64816, maker-scaffold03065-snap-gene-0.20, g35315, g10307, g7119, g11294, maker-scaffold10073-augustus-gene-0.10, g17996, augustus_masked-scaffold21282-abinit-gene-0.0, g53929, snap_masked-scaffold03771-abinit-gene-0.12, g59754, g60707,
maker-scaffold03642-snap-gene-0.14, maker-scaffold02866-augustus-gene-0.12, g3473, maker-scaffold01086-snap-gene-0.28, g9605, g11493, g4486, maker-scaffold00194-augustus-gene-0.38, g52327, g18307, g26152, g39589, maker-scaffold29530-snap-gene-0.4, maker-scaffold00005-augustus-gene-0.27, g37516, g60402, augustus_masked-scaffold00670-abinit-gene-0.16, g36314, g59633, g37626, augustus_masked-scaffold04844-abinit-gene-0.3, g10472, g2880, g6816, augustus_masked-scaffold03550-abinit-gene-0.1,
g65829, g7815, g39711, maker-scaffold00045-snap-gene-1.62, augustus_masked-scaffold14143-abinit-gene-0.0, g57092, augustus_masked-scaffold17972-abinit-gene-0.1, augustus_masked-scaffold03777-abinit-gene-0.0, g6436, g44963, g7797, g28894, maker-scaffold01704-augustus-gene-0.26, g55541, g20332, maker-scaffold16040-snap-gene-0.7, g28415, maker-scaffold11354-snap-gene-0.6, maker-scaffold30729-augustus-gene-0.0, g3720, augustus_masked-scaffold01155-abinit-gene-0.4, g27816, snap_masked-scaffold00129-abinit-gene-0.17, snap_masked-scaffold01542-abinit-gene-0.24, g15898,
augustus_masked-scaffold21547-abinit-gene-0.0, g9906, g10965, augustus_masked-scaffold05191-abinit-gene-0.2, g11635, maker-scaffold19255-augustus-gene-0.3, maker-scaffold02667-augustus-gene-0.10, maker-scaffold21510-snap-gene-0.5, maker-scaffold14996-snap-gene-0.9, g31377, maker-scaffold00662-snap-gene-0.39, g18038, g77448, maker-scaffold14222-augustus-gene-0.6, augustus_masked-scaffold02806-abinit-gene-0.2, maker-scaffold04605-augustus-gene-0.14, augustus_masked-scaffold14081-abinit-gene-0.3, g46739, g78043, g66149, g39101, maker-scaffold00310-snap-gene-0.49, g72962, maker-scaffold02392-augustus-gene-0.19, augustus_masked-scaffold01519-abinit-gene-0.16,
augustus_masked-scaffold00018-abinit-gene-2.8, maker-scaffold03262-snap-gene-0.25, g48816, maker-scaffold03031-snap-gene-0.22, g49129, maker-scaffold00497-snap-gene-1.14, maker-scaffold02424-augustus-gene-0.18, g26569, maker-scaffold09682-augustus-gene-0.5, g5811, g19263, maker-scaffold00483-augustus-gene-1.7, g31408, g1226, g43861, augustus_masked-scaffold03940-abinit-gene-0.2, g74799, g33612, g22807, g14223, maker-scaffold00300-augustus-gene-0.24, g6648, g51036, g43137, g51557,
g16144, augustus_masked-scaffold00107-abinit-gene-0.17, g2487, g65896, maker-scaffold25211-augustus-gene-0.0, g35614, maker-scaffold00643-augustus-gene-0.33, g59179, g54082, g41796, maker-scaffold04670-snap-gene-0.19, g70021, g44154, g54780, g61959, g51880, augustus_masked-scaffold10193-abinit-gene-0.1, g31768, maker-scaffold01140-augustus-gene-0.37, g2677, maker-scaffold00995-augustus-gene-0.36, g11322, g35570, maker-scaffold01386-augustus-gene-0.48, augustus_masked-scaffold13931-abinit-gene-0.1,
g11309, g48393, maker-scaffold11949-snap-gene-0.5, g1974, g59726, g65154, snap_masked-scaffold03190-abinit-gene-0.9, g26002, maker-scaffold06762-augustus-gene-0.9, g7803, augustus_masked-scaffold07174-abinit-gene-0.3, maker-scaffold00218-snap-gene-0.41, maker-scaffold01742-augustus-gene-0.18, maker-scaffold00448-snap-gene-0.56, g1818, g37423, g77480, g20781, g57356, g2136, g14391, g19484, maker-scaffold01678-augustus-gene-0.30, g52140, maker-scaffold07046-augustus-gene-0.10,
augustus_masked-scaffold38367-abinit-gene-0.0, g29605, g41753, g67717, g32524, g61014, g52655, maker-scaffold06395-augustus-gene-0.9, maker-scaffold00890-augustus-gene-0.36, g41268, g53863, maker-scaffold02776-snap-gene-0.27, maker-scaffold05939-snap-gene-0.19, augustus_masked-scaffold19820-abinit-gene-0.1, g21691, g52427, maker-scaffold07904-snap-gene-0.11, g12164, g51241, maker-scaffold20937-augustus-gene-0.3, maker-scaffold35009-snap-gene-0.4, maker-scaffold03323-snap-gene-0.25, augustus_masked-scaffold02073-abinit-gene-0.8, g34653, maker-scaffold11878-snap-gene-0.3,
maker-scaffold00237-augustus-gene-0.31, g18580, maker-scaffold02638-snap-gene-0.38, g33377, maker-scaffold06583-augustus-gene-0.10, g42238, g57812, maker-scaffold00041-augustus-gene-1.28, g15803, g12252, augustus_masked-scaffold20513-abinit-gene-0.2, g8162, g9329, g26657, g34703, g70042, g72107, g21771, snap_masked-scaffold00541-abinit-gene-1.6, g58220, g9030, g15042, maker-scaffold08518-snap-gene-0.12, g28940, maker-scaffold02899-snap-gene-0.16,
maker-scaffold11745-snap-gene-0.4, maker-scaffold00188-snap-gene-0.46, g38678, g63920, g35682, augustus_masked-scaffold01899-abinit-gene-0.2, maker-scaffold01517-augustus-gene-0.23, g35927, g63515, g15995, maker-scaffold03173-augustus-gene-0.17, maker-scaffold13653-snap-gene-0.7, g58408, g78755, g58653, g41966, maker-scaffold00098-augustus-gene-1.25, maker-scaffold09082-augustus-gene-0.12, maker-scaffold09565-augustus-gene-0.6, g64411, maker-scaffold02434-snap-gene-0.29, g52940, g39137, maker-scaffold02991-snap-gene-0.30, g30699,
snap_masked-scaffold00113-abinit-gene-0.43, augustus_masked-scaffold17174-abinit-gene-0.0, maker-scaffold01232-augustus-gene-0.22, augustus_masked-scaffold09852-abinit-gene-0.0, g34693, g14115, augustus_masked-scaffold01377-abinit-gene-0.7, g4227, g48303, g20129, g39997, g10088, g41321, g76841, g23312, g7618, g69040, maker-scaffold12876-snap-gene-0.4, g50438, g5786, g64261, g13735, maker-scaffold04515-augustus-gene-0.12, g70405, maker-scaffold17005-augustus-gene-0.6,
g65945, g12001, g64040, maker-scaffold00916-augustus-gene-0.36, g52811, maker-scaffold00692-snap-gene-0.35, g49731, maker-scaffold02862-augustus-gene-0.21, g67985, g13356, g38051, g23195, g66792, snap_masked-scaffold17706-abinit-gene-0.1, g10647, augustus_masked-scaffold23016-abinit-gene-0.1, maker-scaffold01774-snap-gene-0.31, g21822, g10303, maker-scaffold07474-snap-gene-0.9, maker-scaffold03555-augustus-gene-0.16, g58949, maker-scaffold07735-augustus-gene-0.17, g70017, g51537,
maker-scaffold01056-snap-gene-0.41, g49533, g6000, maker-scaffold22709-augustus-gene-0.1, maker-scaffold01341-snap-gene-0.49, maker-scaffold06214-snap-gene-0.18, g22421, maker-scaffold07877-augustus-gene-0.11, g40191, augustus_masked-scaffold04071-abinit-gene-0.9, g70695, g14295, g58825, g12453, maker-scaffold14059-augustus-gene-0.6, g29741, g16242, g45434, g20845, g55968, g49540, maker-scaffold07649-snap-gene-0.11, g52029, g44850, snap_masked-scaffold00656-abinit-gene-0.45,
g60497, g30577, g77895, maker-scaffold20265-snap-gene-0.3, g37155, augustus_masked-scaffold08797-abinit-gene-0.1, augustus_masked-scaffold01033-abinit-gene-0.4, g21269, g44437, augustus_masked-scaffold06148-abinit-gene-0.2, g12390, g31494, snap_masked-scaffold07079-abinit-gene-0.13, g69741, g22578, g16418, maker-scaffold01178-augustus-gene-0.34, maker-scaffold10102-snap-gene-0.9, maker-scaffold02403-snap-gene-0.27, maker-scaffold04837-augustus-gene-0.20, maker-scaffold02290-augustus-gene-0.19, g48900, maker-scaffold00269-snap-gene-0.33, maker-scaffold17774-augustus-gene-0.3, maker-scaffold01273-snap-gene-0.35,
g41714, g58885, g68843, g15476, g55887, maker-scaffold03712-snap-gene-0.20, g53323, g23487, g1500, augustus_masked-scaffold03427-abinit-gene-0.0, augustus_masked-scaffold01247-abinit-gene-0.11, g56989, g67554, g55130, g9310, g28587, g34106, g62406, g36780, g19081, maker-scaffold00418-augustus-gene-0.47, g25471, g16495, maker-scaffold04528-snap-gene-0.14, g15240,
augustus_masked-scaffold01270-abinit-gene-0.9, maker-scaffold02501-augustus-gene-0.37, g849, g13922, maker-scaffold06661-augustus-gene-0.9, maker-scaffold01425-snap-gene-0.52, g44408, g52124, augustus_masked-scaffold11768-abinit-gene-0.0, maker-scaffold00033-snap-gene-1.44, maker-scaffold05271-augustus-gene-0.12, g12076, g8787, g6868, maker-scaffold00571-augustus-gene-0.33, maker-scaffold04479-snap-gene-0.9, g66885, g21816, maker-scaffold09199-augustus-gene-0.12, g1198, g12801, g20886, maker-scaffold05011-augustus-gene-0.14, maker-scaffold04062-augustus-gene-0.22, maker-scaffold00331-snap-gene-0.25,
maker-scaffold06320-snap-gene-0.10, g12584, augustus_masked-scaffold33950-abinit-gene-0.0, g75927, maker-scaffold02387-augustus-gene-0.34, g71084, g16079, g5497, g2272, g63127, g55980, maker-scaffold13539-snap-gene-0.5, maker-scaffold01360-snap-gene-0.40, g50792, g1831, maker-scaffold06228-snap-gene-0.7, maker-scaffold01538-augustus-gene-0.20, augustus_masked-scaffold16276-abinit-gene-0.2, maker-scaffold04560-augustus-gene-0.8, g71363, maker-scaffold08841-augustus-gene-0.2, maker-scaffold11070-snap-gene-0.9, g64811, maker-scaffold01885-augustus-gene-0.35, g39342,
g26733, g15299, g5237, maker-scaffold08624-snap-gene-0.14, g44942, augustus_masked-scaffold00598-abinit-gene-0.10, snap_masked-scaffold18902-abinit-gene-0.2, g17893, g12023, g4622, g2307, maker-scaffold00317-augustus-gene-0.41, g1806, g67034, g41442, g4017, snap_masked-scaffold01717-abinit-gene-0.23, g23966, maker-scaffold02259-augustus-gene-0.18, g49316, augustus_masked-scaffold00485-abinit-gene-0.0, g7467, g54849, maker-scaffold01099-augustus-gene-0.44, g63356,
g55893, snap_masked-scaffold02929-abinit-gene-0.14, g2642, augustus_masked-scaffold01432-abinit-gene-0.14, g32797, g26183, g33664, g11577, maker-scaffold01286-snap-gene-0.18, g14509, maker-scaffold04589-augustus-gene-0.17, g45720, g27390, g19162, augustus_masked-scaffold05700-abinit-gene-0.2, g9660, maker-scaffold01859-snap-gene-0.30, augustus_masked-scaffold13997-abinit-gene-0.1, g18904, g13806, g44636, g2483, maker-scaffold04634-augustus-gene-0.15, maker-scaffold06986-augustus-gene-0.12, g25672,
maker-scaffold06380-snap-gene-0.9, g21181, maker-scaffold05094-augustus-gene-0.19, maker-scaffold00671-augustus-gene-0.33, g28938, g68260, g16878, g41777, maker-scaffold03700-snap-gene-0.23, maker-scaffold05876-augustus-gene-0.12, maker-scaffold14987-augustus-gene-0.3, g44329, maker-scaffold05792-augustus-gene-0.12, maker-scaffold12171-augustus-gene-0.5, g55777, snap_masked-scaffold02182-abinit-gene-0.12, maker-scaffold08587-augustus-gene-0.10, g60297, maker-scaffold04088-augustus-gene-0.13, maker-scaffold00095-augustus-gene-1.49, maker-scaffold01714-snap-gene-0.38, g63981, g9836, g26265, g52078,
maker-scaffold00983-augustus-gene-0.40, maker-scaffold01226-augustus-gene-0.37, g3793, g17319, g7469, maker-scaffold03253-snap-gene-0.20, augustus_masked-scaffold07569-abinit-gene-0.3, g4238, maker-scaffold18402-augustus-gene-0.7, g6026, g9566, maker-scaffold06264-snap-gene-0.14, g49092, g58749, g52132, g65049, maker-scaffold00112-augustus-gene-1.41, g64598, g3854, augustus_masked-scaffold23821-abinit-gene-0.1, augustus_masked-scaffold02431-abinit-gene-0.5, g14556, maker-scaffold01751-snap-gene-0.22, g52574, maker-scaffold06912-snap-gene-0.15,
g18113, g71602, augustus_masked-scaffold02401-abinit-gene-0.7, maker-scaffold01721-augustus-gene-0.22, g42562, g36787, g6642, maker-scaffold18635-augustus-gene-0.2, g52301, g19052, g72117, g33029, snap_masked-scaffold00063-abinit-gene-1.32, maker-scaffold06135-snap-gene-0.26, g43337, g22092, g26717, maker-scaffold02423-snap-gene-0.27, g65293, g52081, maker-scaffold31179-augustus-gene-0.2, g64461, augustus_masked-scaffold23500-abinit-gene-0.0, g48872, g35444,
augustus_masked-scaffold02199-abinit-gene-0.8, g34825, g16682, augustus_masked-scaffold20166-abinit-gene-0.0, maker-scaffold12645-snap-gene-0.5, g35280, g65133, g25325, g22059, g61079, g16999, maker-scaffold01462-snap-gene-0.33, g37036, g31750, g32928, maker-scaffold01090-snap-gene-0.40, g2956, g63648, g6801, maker-scaffold04583-augustus-gene-0.15, g31538, maker-scaffold16204-snap-gene-0.7, g67142, maker-scaffold05475-augustus-gene-0.16, g28058,
augustus_masked-scaffold04238-abinit-gene-0.4, maker-scaffold00280-snap-gene-1.12, g3736, maker-scaffold02593-augustus-gene-0.19, augustus_masked-scaffold07352-abinit-gene-0.3, g74547, g64308, g64397, maker-scaffold31062-snap-gene-0.2, augustus_masked-scaffold03504-abinit-gene-0.9, maker-scaffold00177-snap-gene-1.36, maker-scaffold13569-augustus-gene-0.9, g47495, g63861, g75088, g9650, g47326, augustus_masked-scaffold05456-abinit-gene-0.0, maker-scaffold11663-snap-gene-0.14, g5352, maker-scaffold02874-augustus-gene-0.13, g32585, g10299, maker-scaffold09437-snap-gene-0.8, g36179,
maker-scaffold02427-snap-gene-0.36, g34266, g59789, g27946, maker-scaffold01235-augustus-gene-0.24, g27358, g30028, maker-scaffold16469-snap-gene-0.3, g64571, maker-scaffold01012-snap-gene-0.35, g30884, g58988, g19071, g9263, g15938, maker-scaffold01829-augustus-gene-0.23, augustus_masked-scaffold00406-abinit-gene-0.13, maker-scaffold04203-snap-gene-0.20, g26326, g7853, g71394, maker-scaffold11326-snap-gene-0.7, g44099, g43975, augustus_masked-scaffold00350-abinit-gene-0.10,
g28946, g36328, g4851, g54012, maker-scaffold34926-snap-gene-0.2, maker-scaffold09912-augustus-gene-0.6, g29865, g12090, g30593, g31193, g53701, g1688, maker-scaffold02868-snap-gene-0.20, g52046, g14664, g8280, g2714, g26313, g55947, g50819, g18495, augustus_masked-scaffold16124-abinit-gene-0.1, g8712, g46890, maker-scaffold10417-snap-gene-0.8,
g70216, g10173, maker-scaffold13201-snap-gene-0.3, g18043, maker-scaffold00436-augustus-gene-0.32, g61188, g12419, g12021, maker-scaffold01011-snap-gene-0.46, g69290, g38374, g61624, augustus_masked-scaffold12619-abinit-gene-0.0, g31856, g13851, g23555, g43268, g15228, g27891, g58490, g64323, g25557, g49618, g50778, augustus_masked-scaffold11712-abinit-gene-0.1,
maker-scaffold00824-snap-gene-0.27, maker-scaffold00506-augustus-gene-0.25, augustus_masked-scaffold02849-abinit-gene-0.1, g34249, g28149, g75667, augustus_masked-scaffold06912-abinit-gene-0.2, augustus_masked-scaffold00332-abinit-gene-1.1, g26731, g20634, maker-scaffold00047-augustus-gene-1.34, g10489, g60483, g12600, g57544, g7692, g10836, maker-scaffold01523-snap-gene-0.21, maker-scaffold16852-snap-gene-0.5, g36783, g15708, augustus_masked-scaffold05232-abinit-gene-0.4, g68979, g19661, g13643,
g79492, g22475, augustus_masked-scaffold19767-abinit-gene-0.0, augustus_masked-scaffold25817-abinit-gene-0.0, maker-scaffold06042-snap-gene-0.11, g73561, maker-scaffold24755-augustus-gene-0.4, maker-scaffold00325-snap-gene-0.41, g1018, maker-scaffold05746-augustus-gene-0.9, maker-scaffold17751-snap-gene-0.3, g44159, g64117, g14311, augustus_masked-scaffold00429-abinit-gene-1.6, g64715, g36905, g66357, g63955, g54398, g11515, augustus_masked-scaffold00094-abinit-gene-0.4, maker-scaffold09429-augustus-gene-0.7, g39207, g44743,
g25940, g56159, g61943, maker-scaffold03247-augustus-gene-0.20, g15772, g77463, maker-scaffold03782-snap-gene-0.25, g184, g40966, maker-scaffold12956-snap-gene-0.12, maker-scaffold04699-snap-gene-0.13, g35156, augustus_masked-scaffold00231-abinit-gene-1.4, maker-scaffold08101-augustus-gene-0.15, maker-scaffold00136-snap-gene-1.34, maker-scaffold01147-snap-gene-0.32, g70619, g40852, maker-scaffold02003-augustus-gene-0.24, maker-scaffold05776-augustus-gene-0.13, augustus_masked-scaffold07347-abinit-gene-0.2, maker-scaffold06944-snap-gene-0.10, g45251, g75972, g25845,
g29646, g14271, maker-scaffold02704-augustus-gene-0.26, g35214, g13290, g18092, g4634, g57664, g63634, g5250, maker-scaffold03481-snap-gene-0.14, maker-scaffold02306-snap-gene-0.24, g275, g61245, g57370, g27608, g27106, maker-scaffold05578-snap-gene-0.20, maker-scaffold01145-augustus-gene-0.26, g9180, g7976, augustus_masked-scaffold06372-abinit-gene-0.2, maker-scaffold01856-augustus-gene-0.27, g59133, snap_masked-scaffold27289-abinit-gene-0.2,
augustus_masked-scaffold16659-abinit-gene-0.0, g49446, augustus_masked-scaffold04543-abinit-gene-0.7, g24193, g32000, maker-scaffold01604-augustus-gene-0.32, g74200, g62913, g33609, maker-scaffold09542-snap-gene-0.5, g20727, g21776, maker-scaffold01459-snap-gene-0.22, g46299, g22211, g72973, augustus_masked-scaffold08816-abinit-gene-0.0, g28782, g20962, g58187, maker-scaffold05635-augustus-gene-0.8, g39522, g40252, g3058, maker-scaffold08072-augustus-gene-0.11,
g50065, g47399, maker-scaffold04120-augustus-gene-0.22, augustus_masked-scaffold00485-abinit-gene-0.9, maker-scaffold00955-snap-gene-0.27, g10506, g49325, maker-scaffold02259-augustus-gene-0.17, g6516, maker-scaffold07128-augustus-gene-0.10, maker-scaffold26188-snap-gene-0.3, g27494, maker-scaffold10099-snap-gene-0.9, g54580, g41565, g7031, augustus_masked-scaffold03405-abinit-gene-0.0, g16391, maker-scaffold11264-snap-gene-0.6, g9300, g69541, g43606, maker-scaffold05003-snap-gene-0.17, maker-scaffold02425-augustus-gene-0.20, maker-scaffold01198-augustus-gene-0.28,
maker-scaffold11002-snap-gene-0.9, g27159, maker-scaffold13146-snap-gene-0.12, g30636, g46705, g77343, maker-scaffold07086-snap-gene-0.6, g35611, g59879, snap_masked-scaffold04457-abinit-gene-0.13, augustus_masked-scaffold00752-abinit-gene-0.4, g45842, g68844, g62736, g69307, augustus_masked-scaffold00167-abinit-gene-0.1, g41131, g70159, g59687, g38134, g61064, snap_masked-scaffold09486-abinit-gene-0.4, maker-scaffold13876-snap-gene-0.4, g67347, g5526,
snap_masked-scaffold19690-abinit-gene-0.1, augustus_masked-scaffold01302-abinit-gene-0.9, g69413, maker-scaffold00733-snap-gene-0.51, augustus_masked-scaffold00481-abinit-gene-0.7, g39869, augustus_masked-scaffold06813-abinit-gene-0.3, g58607, g41609, g3635, g21420, g58856, g28987, g35971, maker-scaffold08489-snap-gene-0.5, g56502, g7110, g3142, maker-scaffold00595-snap-gene-0.27, g2477, maker-scaffold00248-augustus-gene-0.29, maker-scaffold01176-snap-gene-0.39, maker-scaffold02576-snap-gene-0.23, maker-scaffold01404-augustus-gene-0.39, g65975,
g13979, g53115, g61597, g57504, g10943, g8149, g43712, snap_masked-scaffold17403-abinit-gene-0.3, maker-scaffold02696-augustus-gene-0.27, g56249, maker-scaffold04010-augustus-gene-0.16, maker-scaffold05620-augustus-gene-0.22, augustus_masked-scaffold02887-abinit-gene-0.1, maker-scaffold02768-snap-gene-0.27, g39187, snap_masked-scaffold01651-abinit-gene-0.16, g64121, g52358, g38556, maker-scaffold00664-augustus-gene-0.32, augustus_masked-scaffold03012-abinit-gene-0.3, g64822, g64032, maker-scaffold01898-augustus-gene-0.31, g10586,
augustus_masked-scaffold07144-abinit-gene-0.1, maker-scaffold08349-augustus-gene-0.6, maker-scaffold01789-snap-gene-0.36, maker-scaffold10856-augustus-gene-0.11, maker-scaffold01298-snap-gene-0.31, g11864, g58134, g26084, augustus_masked-scaffold00657-abinit-gene-0.11, g47308, g69604, g23540, g25006, maker-scaffold01543-augustus-gene-0.25, augustus_masked-scaffold06919-abinit-gene-0.1, maker-scaffold22249-snap-gene-0.3, g12297, g52014, g56916, maker-scaffold05077-augustus-gene-0.6, g65529, g55283, g52298, g28546, g24825,
g21285, g9507, maker-scaffold06011-snap-gene-0.13, maker-scaffold08118-augustus-gene-0.8, g23798, g57806, maker-scaffold00412-snap-gene-1.27, maker-scaffold14199-snap-gene-0.8, maker-scaffold18753-snap-gene-0.7, g62170, maker-scaffold06748-augustus-gene-0.14, augustus_masked-scaffold05079-abinit-gene-0.11, g69979, g72987, maker-scaffold02624-augustus-gene-0.16, g63907, g3496, g41004, g38208, g13855, maker-scaffold09446-snap-gene-0.13, maker-scaffold01427-snap-gene-0.31, maker-scaffold01476-snap-gene-0.34, g52195, maker-scaffold03682-augustus-gene-0.9,
augustus_masked-scaffold18173-abinit-gene-0.0, maker-scaffold00001-augustus-gene-3.40, g64933, g37789, maker-scaffold04020-augustus-gene-0.25, maker-scaffold15072-snap-gene-0.8, g34751, maker-scaffold00847-snap-gene-0.44, g64300, g36241, g54565, augustus_masked-scaffold17855-abinit-gene-0.0, g41842, g37044, maker-scaffold01391-augustus-gene-0.14, g51305, g53825, g55587, g16614, maker-scaffold01728-augustus-gene-0.22, g53414, maker-scaffold03220-snap-gene-0.29, g11687, g21568, g52710,
maker-scaffold04604-snap-gene-0.22, maker-scaffold10020-augustus-gene-0.8, g67063, maker-scaffold00182-snap-gene-0.32, g60114, g33728, g74479, g57701, g47106, g28408, g59120, g4480, g39651, g47153, augustus_masked-scaffold08494-abinit-gene-0.1, g50181, g36903, maker-scaffold01436-augustus-gene-0.22, augustus_masked-scaffold00375-abinit-gene-0.8, g65667, g9187, g66161, maker-scaffold05546-augustus-gene-0.8, g43293, snap_masked-scaffold05834-abinit-gene-0.16,
maker-scaffold00383-snap-gene-0.22, g17321, maker-scaffold01524-snap-gene-0.29, maker-scaffold02377-snap-gene-0.21, g38623, g18779, g42422, g64849, g2241, maker-scaffold04960-augustus-gene-0.22, g20689, g33842, augustus_masked-scaffold02171-abinit-gene-0.1, augustus_masked-scaffold09728-abinit-gene-0.1, maker-scaffold18254-snap-gene-0.3, g16464, augustus_masked-scaffold03559-abinit-gene-0.2, g7133, g67973, g28969, g45642, maker-scaffold10037-snap-gene-0.10, g51700, g28254, g69035,
maker-scaffold05763-snap-gene-0.13, maker-scaffold12567-snap-gene-0.5, augustus_masked-scaffold05728-abinit-gene-0.5, maker-scaffold01637-snap-gene-0.37, maker-scaffold00094-augustus-gene-1.35, g45201, augustus_masked-scaffold08666-abinit-gene-0.0, g47895, g50731, g6418, maker-scaffold01756-snap-gene-0.31, g3663, g55991, g64366, g60629, g43481, g17787, g27637, g63049, g54991, maker-scaffold06178-snap-gene-0.14, g27451, g62575, g62493, g31222,
g48385, g3834, g58252, g15544, g30365, maker-scaffold15937-snap-gene-0.4, g63216, maker-scaffold06342-snap-gene-0.16, g65901, g35880, g60174, maker-scaffold14303-augustus-gene-0.0, g1704, g57827, g55194, augustus_masked-scaffold09633-abinit-gene-0.2, g69845, augustus_masked-scaffold24928-abinit-gene-0.0, g46691, augustus_masked-scaffold11399-abinit-gene-0.2, g64984, g72226, maker-scaffold00928-augustus-gene-0.33, augustus_masked-scaffold13853-abinit-gene-0.1, g18229,
g3976, g1331, augustus_masked-scaffold03300-abinit-gene-0.5, g54523, g33587, maker-scaffold06104-snap-gene-0.16, g41751, g28207, g23009, maker-scaffold00196-augustus-gene-1.25, augustus_masked-scaffold01628-abinit-gene-0.5, g67361, g29328, g45982, g49532, maker-scaffold10308-augustus-gene-0.4, g33225, g6267, g28967, maker-scaffold08359-snap-gene-0.7, g2386, g50416, maker-scaffold00058-augustus-gene-1.27, g4075, maker-scaffold00321-augustus-gene-0.32
